MapMan bin: Coenzyme metabolism > tetrapyrrole biosynthesis > 5-aminolevulinic acid formation > glutamyl-tRNA synthetase (GluRS)
Species: Spirodela polyrhiza
Database: MapMan bin assignment (MapMan store resource 545)
Identifier: 7.12.1.1
Parent bin: Coenzyme metabolism > tetrapyrrole biosynthesis > 5-aminolevulinic acid formation

Genes assigned to this bin (1):
- spipo10g0019500
